Organism: Sphaerospermopsis reniformis. Proteins placed by automatic annotation (unreviewed entries).

Sub-pathway: sulfite from sulfate
Step 1 of 3: sulfate adenylyltransferase (EC 2.7.7.4). Genes: sat (SR1949_44820, A0A480A657)
  sulfate + ATP + H(+) = adenosine 5'-phosphosulfate + diphosphate [RHEA:18133]
Step 3 of 3: phosphoadenylyl-sulfate reductase (thioredoxin) (EC 1.8.4.8). Genes: cysH (SR1949_24540, A0A480A0I7)
  [thioredoxin]-disulfide + sulfite + adenosine 3',5'-bisphosphate + 2 H(+) = [thioredoxin]-dithiol + 3'-phosphoadenylyl sulfate [RHEA:11724]

Pathway: hydrogen sulfide biosynthesis (sulfur metabolism) in Sphaerospermopsis reniformis.
